L-lysine degradation via saccharopine pathway in Hymenobacter psychrotolerans DSM 18569

Class: Amino-acid degradation. Proteins placed by automatic annotation (unreviewed entries).

Sub-pathway: glutaryl-CoA from L-lysine
Step 6 of 6: dihydrolipoyllysine-residue succinyltransferase (EC 2.3.1.61). Genes: SAMN02746009_02742 (A0A1M7AJF5)
  N(6)-[(R)-dihydrolipoyl]-L-lysyl-[protein] + succinyl-CoA = N(6)-[(R)-S(8)-succinyldihydrolipoyl]-L-lysyl-[protein] + CoA [RHEA:15213]
